Organism: Lupinus albus
Source: MapMan bin assignment (PLAZA 5.0)

Genes assigned to this bin (3):
- Lalb_Chr02g0141421
- Lalb_Chr02g0141201
- Lalb_Chr15g0077891

MapMan bin: Protein biosynthesis > aminoacyl-tRNA synthetase activities > proline-tRNA ligase
Identifier: 17.2.17
Parent bin: Protein biosynthesis > aminoacyl-tRNA synthetase activities
